Glycolysis in Pedobacter heparinus DSM 2366

Class: Carbohydrate degradation. Proteins placed by automatic annotation (unreviewed entries).

Sub-pathway: D-glyceraldehyde 3-phosphate and glycerone phosphate from D-glucose
Step 2 of 4: glucose-6-phosphate isomerase (EC 5.3.1.9). Genes: pgi (Phep_0280, C6XZ23)
  alpha-D-glucose 6-phosphate = beta-D-fructose 6-phosphate [RHEA:11816]
Step 3 of 4: 6-phosphofructokinase (EC 2.7.1.11). Genes: pfkA (Phep_0033, C6XXK5), pfkA (Phep_3293, C6Y444)
  beta-D-fructose 6-phosphate + ATP = beta-D-fructose 1,6-bisphosphate + ADP + H(+) [RHEA:16109]
Step 4 of 4: fructose-bisphosphate aldolase (EC 4.1.2.13). Genes: Phep_3478 (C6XSV8), Phep_1415 (C6XT68)
  beta-D-fructose 1,6-bisphosphate = D-glyceraldehyde 3-phosphate + dihydroxyacetone phosphate [RHEA:14729]

Sub-pathway: D-glyceraldehyde 3-phosphate from glycerone phosphate
Step 1 of 1: triose-phosphate isomerase (EC 5.3.1.1). Genes: tpiA (Phep_1568, C6XTZ5)
  D-glyceraldehyde 3-phosphate = dihydroxyacetone phosphate [RHEA:18585]

Sub-pathway: pyruvate from D-glyceraldehyde 3-phosphate
Step 2 of 5: phosphoglycerate kinase (EC 2.7.2.3). Genes: pgk (Phep_3335, C6Y486)
  (2R)-3-phosphoglycerate + ATP = (2R)-3-phospho-glyceroyl phosphate + ADP [RHEA:14801]
Step 3 of 5: phosphoglycerate mutase (2,3-diphosphoglycerate-dependent) (EC 5.4.2.11); phosphoglycerate mutase (2,3-diphosphoglycerate-independent) (EC 5.4.2.12). Genes: gpmI (Phep_1196, C6XS69)
  (2R)-2-phosphoglycerate = (2R)-3-phosphoglycerate [RHEA:15901]
Step 4 of 5: phosphopyruvate hydratase (EC 4.2.1.11). Genes: eno (Phep_0701, C6Y1E7)
  (2R)-2-phosphoglycerate = phosphoenolpyruvate + H2O [RHEA:10164]
Step 5 of 5: pyruvate kinase (EC 2.7.1.40). Genes: Phep_4190 (C6XX75)
  pyruvate + ATP = phosphoenolpyruvate + ADP + H(+) [RHEA:18157]
